# Glycine, serine and threonine metabolism - Deinococcus rubellus
KEGG pathway drb00260
Organism: Deinococcus rubellus (Prokaryotes > Bacteria > Deinococcota > Deinococcus)
Projected from a reference pathway through KEGG orthologs, so not all of it need apply to this organism.
Class: Metabolism > Amino acid metabolism

Threonine biosynthesis, aspartate => homoserine => threonine (module M00018, complete in this genome):
1. L-Aspartate => 4-Phospho-L-aspartate. ATP + L-Aspartate <=> ADP + 4-Phospho-L-aspartate (R00480, EC 2.7.2.4). Catalysed by aspartate kinase: N0D28_09835.
2. 4-Phospho-L-aspartate => L-Aspartate 4-semialdehyde. L-Aspartate 4-semialdehyde + Orthophosphate + NADP+ <=> 4-Phospho-L-aspartate + NADPH + H+ (R02291, EC 1.2.1.11). Catalysed by aspartate-semialdehyde dehydrogenase: N0D28_11540.
3. L-Aspartate 4-semialdehyde <=> L-Homoserine. L-Homoserine + NAD+ <=> L-Aspartate 4-semialdehyde + NADH + H+ (R01773, EC 1.1.1.3). Catalysed by homoserine dehydrogenase: N0D28_10180. Alternatively: L-Homoserine + NADP+ <=> L-Aspartate 4-semialdehyde + NADPH + H+ (R01775, EC 1.1.1.3). Catalysed by homoserine dehydrogenase: N0D28_10180.
4. L-Homoserine => O-Phospho-L-homoserine. ATP + L-Homoserine <=> ADP + O-Phospho-L-homoserine (R01771, EC 2.7.1.39). Catalysed by homoserine kinase: thrB (N0D28_07245).
5. O-Phospho-L-homoserine => L-Threonine. O-Phospho-L-homoserine + H2O <=> L-Threonine + Orthophosphate (R01466, EC 4.2.3.1). Catalysed by threonine synthase: thrC (N0D28_07250).

Glycine cleavage system (module M00621, complete in this genome):
1. Glycine + Lipoylprotein <=> [Protein]-S8-aminomethyldihydrolipoyllysine + CO2 (R03425, EC 1.4.4.2). Catalysed by glycine cleavage system P protein (glycine dehydrogenase): gcvP (N0D28_05765).
2. [Protein]-S8-aminomethyldihydrolipoyllysine + Tetrahydrofolate <=> Dihydrolipoylprotein + 5,10-Methylenetetrahydrofolate + Ammonia (R04125, EC 2.1.2.10). Catalysed by glycine cleavage system T protein (aminomethyltransferase): gcvT (N0D28_05755).
3. Dihydrolipoylprotein => Lipoylprotein. Dihydrolipoylprotein + NAD+ <=> Lipoylprotein + NADH + H+ (R03815, EC 1.8.1.4). Catalysed by dihydrolipoyl dehydrogenase: lpdA (N0D28_00310), lpdA (N0D28_04905).
4. From the substrate of step 2: Glycine + Tetrahydrofolate => Ammonia + 5,10-Methylenetetrahydrofolate. Glycine + Tetrahydrofolate + NAD+ <=> 5,10-Methylenetetrahydrofolate + Ammonia + CO2 + NADH + H+ (R01221, EC 1.4.1.27). Catalysed by glycine cleavage system P protein (glycine dehydrogenase): gcvP; dihydrolipoyl dehydrogenase: lpdA; glycine cleavage system T protein (aminomethyltransferase): gcvT; glycine cleavage system H protein: gcvH (N0D28_05760).

Further reactions:
* Glycine <=> L-Serine. 5,10-Methylenetetrahydrofolate + Glycine + H2O <=> Tetrahydrofolate + L-Serine (R00945, EC 2.1.2.1). Catalysed by glycine hydroxymethyltransferase: N0D28_09170.
* L-Serine => Pyruvate. L-Serine <=> Pyruvate + Ammonia (R00220, EC 4.3.1.17, 4.3.1.19). Catalysed by L-serine dehydratase: N0D28_07965, sdaAB (N0D28_07970); threonine dehydratase: ilvA (N0D28_01520).
* 3-Phospho-D-glycerate <=> 3-Phosphonooxypyruvate. 3-Phospho-D-glycerate + NAD+ <=> 3-Phosphonooxypyruvate + NADH + H+ (R01513, EC 1.1.1.95). Catalysed by D-3-phosphoglycerate dehydrogenase / 2-oxoglutarate reductase: serA (N0D28_10965).
* L-Threonine <=> Glycine. L-Threonine <=> Glycine + Acetaldehyde (R00751, EC 4.1.2.48). Catalysed by threonine aldolase: N0D28_14795.
* Glycine <=> Glyoxylate. Glycine + 2-Oxoglutarate <=> Glyoxylate + L-Glutamate (R00372, EC 2.6.1.44). Catalysed by alanine-glyoxylate transaminase / serine-glyoxylate transaminase / serine-pyruvate transaminase: N0D28_09970.
* Glycine <=> L-Allothreonine. L-Allothreonine <=> Glycine + Acetaldehyde (R06171, EC 4.1.2.48). Catalysed by threonine aldolase: N0D28_14795.
* L-Threonine => 2-Oxobutanoate. L-Threonine <=> 2-Oxobutanoate + Ammonia (R00996, EC 4.3.1.19). Catalysed by threonine dehydratase: ilvA.
* L-Serine <=> Hydroxypyruvate. L-Serine + Pyruvate <=> Hydroxypyruvate + L-Alanine (R00585, EC 2.6.1.51). Catalysed by alanine-glyoxylate transaminase / serine-glyoxylate transaminase / serine-pyruvate transaminase: N0D28_09970.
* L-Serine <=> Glycine. L-Serine + Glyoxylate <=> Hydroxypyruvate + Glycine (R00588, EC 2.6.1.45). Catalysed by alanine-glyoxylate transaminase / serine-glyoxylate transaminase / serine-pyruvate transaminase: N0D28_09970.
* L-Serine <=> D-Serine (R00589, EC 5.1.1.10). Catalysed by amino-acid racemase: N0D28_09705.
* L-Serine => L-Tryptophan. L-Serine + Indoleglycerol phosphate <=> L-Tryptophan + D-Glyceraldehyde 3-phosphate + H2O (R02722, EC 4.2.1.20). Catalysed by tryptophan synthase alpha chain: trpA (N0D28_09955); tryptophan synthase beta chain: trpB (N0D28_09960).
* 2-Phospho-D-glycerate <=> 3-Phospho-D-glycerate (R01518, EC 5.4.2.12). Catalysed by 2,3-bisphosphoglycerate-independent phosphoglycerate mutase: N0D28_03315.

Modules complete in this genome:
* Threonine biosynthesis, aspartate => homoserine => threonine (M00018)
* Glycine cleavage system (M00621)
